# RNA processing > pre-mRNA splicing > U2-type-intron-specific major spliceosome > U1 small nuclear ribonucleoprotein particle (snRNP) > pre-mRNA splicing regulator (DDX5)

Organism: Citrus clementina
Source: MapMan bin assignment (PLAZA 5.0)

Genes assigned to this bin (2):
- LOC18046024 (DEAD-box ATP-dependent RNA helicase 20)
- LOC18036011 (DEAD-box ATP-dependent RNA helicase 20)

Identifier: 16.2.1.1.4
Parent bin: RNA processing > pre-mRNA splicing > U2-type-intron-specific major spliceosome > U1 small nuclear ribonucleoprotein particle (snRNP)
